Regulon: L484_015051 targets
Species: Morus notabilis
Database: PlantRegMap
Method: promoter scan with the factor's binding motif, no further support

Genes with the motif in their promoter (389):
L484_013801, L484_019562, L484_013621, L484_008137, L484_008691, L484_027727, L484_022040, L484_001671, L484_024675, L484_027875, L484_010419, L484_006275, L484_013760, L484_017249, L484_010408, L484_003031, L484_003563, L484_014688, L484_016393, L484_025620, L484_013169, L484_002684, L484_015042, L484_011041, L484_000993,
L484_002822, L484_005276, L484_015812, L484_023007, L484_018220, L484_027807, L484_021147, L484_009595, L484_015027, L484_019914, L484_011722, L484_021144, L484_025747, L484_007383, L484_028073, L484_013411, L484_004083, L484_004231, L484_012632, L484_015236, L484_027982, L484_009339, L484_009609, L484_015362, L484_008501,
L484_004797, L484_025707, L484_003626, L484_017694, L484_021220, L484_026242, L484_006354, L484_000416, L484_025676, L484_026580, L484_018648, L484_006375, L484_007377, L484_022634, L484_022800, L484_008195, L484_018769, L484_011212, L484_010795, L484_005434, L484_003078, L484_006381, L484_026791, NAC, L484_020105,
L484_011821, L484_011425, L484_015825, L484_007947, L484_009125, L484_003950, L484_026872, L484_002423, L484_001737, L484_023282, L484_020534, L484_009120, L484_007583, L484_002771, L484_003695, L484_024503, L484_018041, L484_016637, L484_012696, Salutaridinol, L484_027034, L484_005288, L484_000062, L484_002319, L484_017273,
L484_016560, L484_021072, L484_025595, L484_018335, L484_022248, L484_012814, L484_018474, L484_009338, L484_000386, L484_019908, L484_007980, L484_003086, L484_022729, L484_021322, L484_023197, L484_019286, L484_008974, L484_020948, L484_009871, L484_025996, L484_020568, L484_020746, L484_007766, L484_001132, L484_025392,
L484_000291, L484_014504, L484_022522, L484_009199, L484_019878, L484_013162, L484_001834, L484_000114, L484_000963, L484_023379, L484_012757, L484_027725, L484_023248, L484_003823, L484_004572, L484_001513, L484_006465, L484_012222, L484_027519, L484_010425, L484_009547, L484_013912, L484_010197, L484_017121, L484_018420,
L484_000041, L484_022373, L484_000651, L484_027416, L484_012201, L484_003272, L484_016036, L484_019147, L484_020062, L484_026842, L484_014203, L484_009434, L484_027610, L484_006599, L484_027013, L484_000851, L484_026205, L484_023104, L484_015799, Cytochrome, L484_010895, L484_020213, L484_021674, L484_028079, L484_015607,
L484_026191, L484_008790, L484_020417, L484_022815, L484_010398, L484_008546, L484_018886, L484_007046, L484_012272, L484_018341, L484_006464, L484_025410, L484_001866, L484_017122, L484_006159, L484_018710, L484_026348, L484_002369, L484_023648, L484_001015, L484_020081, L484_005493, L484_011468, L484_010861, L484_002778,
L484_014107, L484_022649, L484_027756, L484_010500, L484_019661, L484_001854, L484_011017, L484_018804, L484_015428, L484_025533, L484_006105, L484_008183, L484_012984, L484_012955, L484_025064, L484_003842, L484_020692, L484_023187, L484_022237, L484_010008, L484_004771, L484_025892, L484_002613, L484_025294, L484_008868,
L484_020409, L484_003093, L484_013803, L484_008592, L484_004825, L484_019443, L484_008283, L484_004421, L484_025124, L484_010503, L484_027520, L484_007460, L484_020416, L484_022644, L484_001670, L484_020770, L484_026312, L484_020850, L484_014682, L484_017199, L484_021412, L484_001836, L484_004389, L484_020222, L484_008604,
L484_026721, L484_004969, L484_016086, L484_018807, L484_018309, L484_012731, L484_027169, L484_025797, L484_027821, L484_027440, L484_023782, L484_020036, L484_005761, L484_003242, L484_018123, L484_023700, L484_027012, L484_026948, L484_022584, L484_009190, L484_020505, L484_020540, L484_018579, L484_021133, L484_024400,
L484_021213, L484_018678, L484_010046, L484_008881, L484_008622, L484_011037, L484_023787, L484_008617, L484_005349, L484_025060, L484_025411, L484_011586, Retrovirus-related, L484_024642, L484_015094, L484_023274, L484_026229, L484_015898, L484_000893, L484_005706, L484_005817, L484_017342, L484_025449, L484_011423, L484_002874,
L484_022238, L484_006244, L484_010505, L484_024743, L484_013878, L484_026613, L484_007453, L484_023520, L484_004146, L484_019696, L484_003540, L484_023793, L484_001528, L484_000847, L484_002050, L484_025424, L484_015623, L484_014064, L484_014423, L484_013854, L484_020772, L484_024617, L484_014049, L484_021115, L484_005732,
L484_023503, L484_025844, L484_016450, L484_005722, L484_003449, L484_000995, L484_009776, L484_027843, L484_012764, L484_010161, L484_015660, L484_006302, L484_010078, L484_020154, L484_001736, L484_015995, L484_023592, L484_015346, L484_008009, L484_009303, L484_027863, L484_027862, L484_008045, L484_006893, L484_015059,
L484_007459, L484_016542, L484_008284, L484_001078, L484_010549, L484_018591, L484_002937, L484_008840, L484_021832, L484_021162, L484_016452, L484_022751, L484_009668, L484_025279, L484_017875, L484_010829, L484_027274, L484_027093, L484_020520, L484_002942, L484_017394, L484_003198, L484_013867, L484_023392, L484_017437,
L484_004546, L484_022893, L484_017338, L484_027762, L484_009691, L484_006340, L484_000891, L484_017516, L484_013716, L484_005902, L484_010519, L484_012813, L484_009332, L484_015580
